AGORA2 Lachnospiraceae nov ERR171267: Purine catabolism
Organism: Lachnospiraceae nov ERR171267
13 reactions and 29 genes.
Reactions are grouped by the subsystem they have in other AGORA2 strains.

reaction | equation | compartment | EC | gene rule | PMID
5AIZCDC: 5aizc decarboxylase | 5-amino-1-(5-phospho-D-ribosyl)imidazole-4-carboxylate + proton -> 5-amino-1-(5-phospho-D-ribosyl)imidazole + Carbon dioxide | cytoplasm | 4.1.1.21 | (ERR171267.contigs.RAST.CDS.2759 and unknown gene) or ERR171267.contigs.RAST.CDS.2759 | -
ADA: Adenosine Deaminase | Adenosine + Water + proton -> Inosine + Ammonium | cytoplasm | 3.5.4.4 | ERR171267.contigs.RAST.CDS.6143 or ERR171267.contigs.RAST.CDS.5179 or ERR171267.contigs.RAST.CDS.2378 | -
PUNP5: Purine-Nucleoside Phosphorylase (Inosine) | Inosine + hydrogenphosphate <-> Hypoxanthine + alpha-D-Ribose 1-phosphate | cytoplasm | 2.4.2.1, 2.4.2.15 | ERR171267.contigs.RAST.CDS.7295 or ERR171267.contigs.RAST.CDS.3796 or ERR171267.contigs.RAST.CDS.2278 | -
PUNP6: Purine-Nucleoside Phosphorylase (Deoxyinosine) | Deoxyinosine + hydrogenphosphate <-> 2-Deoxy-D-ribose 1-phosphate + Hypoxanthine | cytoplasm | 2.4.2.1, 2.4.2.4 | ERR171267.contigs.RAST.CDS.3796 or ERR171267.contigs.RAST.CDS.7295 or ERR171267.contigs.RAST.CDS.2278 | -
PUNP2: Purine-Nucleoside Phosphorylase (Deoxyadenosine) | 2-deoxyadenosine + hydrogenphosphate <-> 2-Deoxy-D-ribose 1-phosphate + Adenine | cytoplasm | 2.4.2.1 | ERR171267.contigs.RAST.CDS.3796 or ERR171267.contigs.RAST.CDS.7295 or ERR171267.contigs.RAST.CDS.2278 | -
PUNP4: Purine-Nucleoside Phosphorylase (Deoxyguanosine) | Deoxyguanosine + hydrogenphosphate <-> 2-Deoxy-D-ribose 1-phosphate + Guanine | cytoplasm | 2.4.2.1, 2.4.2.4 | ERR171267.contigs.RAST.CDS.3796 or ERR171267.contigs.RAST.CDS.7295 or ERR171267.contigs.RAST.CDS.2278 | -
GUAD: Guanine Deaminase | Guanine + Water + proton -> Ammonium + Xanthine | cytoplasm | 3.5.4.3 | ERR171267.contigs.RAST.CDS.6979 or ERR171267.contigs.RAST.CDS.748 | -
XPPT: xanthine phosphoribosyltransferase | 5-Phospho-alpha-D-ribose 1-diphosphate + Xanthine -> Diphosphate + Xanthosine 5-phosphate | cytoplasm | 2.4.2.22, 2.4.2.8 | ERR171267.contigs.RAST.CDS.6274 or ERR171267.contigs.RAST.CDS.6234 | -
r0502: Xanthine:NAD+ Oxidoreductase | Water + Nicotinamide adenine dinucleotide + Xanthine -> proton + Nicotinamide adenine dinucleotide - reduced + Urate | cytoplasm | 1.17.1.4 | ERR171267.contigs.RAST.CDS.3784 or ((ERR171267.contigs.RAST.CDS.745 or ERR171267.contigs.RAST.CDS.5487) and (ERR171267.contigs.RAST.CDS.3785 or ERR171267.contigs.RAST.CDS.2607 or ERR171267.contigs.RAST.CDS.746 or ERR171267.contigs.RAST.CDS.5489) and (ERR171267.contigs.RAST.CDS.744 or ERR171267.contigs.RAST.CDS.5488 or ERR171267.contigs.RAST.CDS.2607 or ERR171267.contigs.RAST.CDS.3786)) | -
PUNP3: Purine-Nucleoside Phosphorylase (Guanosine) | Guanosine + hydrogenphosphate <-> Guanine + alpha-D-Ribose 1-phosphate | cytoplasm | 2.4.2.1, 2.4.2.15 | ERR171267.contigs.RAST.CDS.3796 or ERR171267.contigs.RAST.CDS.7295 or ERR171267.contigs.RAST.CDS.2278 | -
ADNUC: adenosine hydrolase | Adenosine + Water -> Adenine + D-ribose | cytoplasm | 3.2.2.8 | ERR171267.contigs.RAST.CDS.3374 or ERR171267.contigs.RAST.CDS.3600 or ERR171267.contigs.RAST.CDS.3385 or ERR171267.contigs.RAST.CDS.3358 or ERR171267.contigs.RAST.CDS.3599 | -
ALLTN: allantoinase | Allantoin + Water -> allantoate + proton | cytoplasm | 3.5.2.5 | ERR171267.contigs.RAST.CDS.2739 | -
NTD11: 5-Nucleotidase (IMP) | Water + IMP -> Inosine + hydrogenphosphate | cytoplasm | 3.1.3.5, 3.1.3.99 | ERR171267.contigs.RAST.CDS.6059 or ERR171267.contigs.RAST.CDS.2345 | -

Genes: ERR171267.contigs.RAST.CDS.2759, ERR171267.contigs.RAST.CDS.6143, ERR171267.contigs.RAST.CDS.5179, ERR171267.contigs.RAST.CDS.2378, ERR171267.contigs.RAST.CDS.3374, ERR171267.contigs.RAST.CDS.3600, ERR171267.contigs.RAST.CDS.3385, ERR171267.contigs.RAST.CDS.3358, ERR171267.contigs.RAST.CDS.3599, ERR171267.contigs.RAST.CDS.2739, ERR171267.contigs.RAST.CDS.6979, ERR171267.contigs.RAST.CDS.748, ERR171267.contigs.RAST.CDS.6059, ERR171267.contigs.RAST.CDS.2345, ERR171267.contigs.RAST.CDS.3796, ERR171267.contigs.RAST.CDS.7295, ERR171267.contigs.RAST.CDS.2278, ERR171267.contigs.RAST.CDS.6274, ERR171267.contigs.RAST.CDS.6234, ERR171267.contigs.RAST.CDS.3784, ERR171267.contigs.RAST.CDS.745, ERR171267.contigs.RAST.CDS.5487, ERR171267.contigs.RAST.CDS.3785, ERR171267.contigs.RAST.CDS.2607, ERR171267.contigs.RAST.CDS.746, ERR171267.contigs.RAST.CDS.5489, ERR171267.contigs.RAST.CDS.744, ERR171267.contigs.RAST.CDS.5488, ERR171267.contigs.RAST.CDS.3786